Organism: Ancylobacter novellus DSM 506. Proteins placed by automatic annotation (unreviewed entries).

Sub-pathway: phosphatidylethanolamine from CDP-diacylglycerol
Step 2 of 2: phosphatidylserine decarboxylase (EC 4.1.1.65). Genes: psd (Snov_0924, D7A698)
  a 1,2-diacyl-sn-glycero-3-phospho-L-serine + H(+) = a 1,2-diacyl-sn-glycero-3-phosphoethanolamine + CO2 [RHEA:20828]

Pathway: phosphatidylethanolamine biosynthesis (phospholipid metabolism) in Ancylobacter novellus DSM 506.
